GDP-alpha-D-mannose biosynthesis in Venustampulla echinocandica

Class: Nucleotide-sugar biosynthesis. Proteins placed by automatic annotation (unreviewed entries).

Sub-pathway: alpha-D-mannose 1-phosphate from D-fructose 6-phosphate
Step 1 of 2: mannose-6-phosphate isomerase (EC 5.3.1.8). Genes: BP5553_03275 (A0A370TTT5)
  D-mannose 6-phosphate = D-fructose 6-phosphate [RHEA:12356]
Step 2 of 2: phosphomannomutase (EC 5.4.2.8). Genes: BP5553_05970 (A0A370TM72)
  alpha-D-mannose 1-phosphate = D-mannose 6-phosphate [RHEA:11140]

Sub-pathway: GDP-alpha-D-mannose from alpha-D-mannose 1-phosphate (GTP route)
Step 1 of 1: mannose-1-phosphate guanylyltransferase (EC 2.7.7.13). Genes: BP5553_03936 (A0A370TVP1)
  alpha-D-mannose 1-phosphate + GTP + H(+) = GDP-alpha-D-mannose + diphosphate [RHEA:15229]
